One subsystem of Lyngbya_sp__PCC_8106_net_KBase_model (jackmeersman/ComputationalBiologyResearch), a genome-scale metabolic model of Lyngbya sp. PCC 8106: 7 reactions and 5 genes.
The model file names no subsystems; reactions are grouped by the subsystem or pathway that their identifiers have in BiGG, VMH, KEGG or MetaCyc, so a group may be only a fragment of its pathway.

reaction | equation | compartment | EC | gene rule | PMID
Hydorogen-peroxide:hydrogen-peroxide oxidoreductase | 4 O2 + 2 3-Hydroxyanthranilate ⇌ 2 H2O2 + 2 H+ + 2 O2- + Cinnavalininate | cytosol_0 | 1.11.1.21, 1.11.1.6 | kb|g.761.peg.4236 | -
5-Hydroxykynurenamine decarboxy-lyase | CO2 + 5-Hydroxykynurenamine ⇌ H+ + 5-Hydroxykynurenine | cytosol_0 | 4.1.1.28 | kb|g.761.peg.1862 or kb|g.761.peg.6052 | -
L-Kynurenine,NADPH:oxygen oxidoreductase (3-hydroxylating) | NADPH + O2 + H+ + L-Kynurenine → H2O + NADP + 3-Hydroxy-L-kynurenine | cytosol_0 | 1.14.13.9 | kb|g.761.peg.5949 | -
L-Tryptophan decarboxy-lyase | L-Tryptophan + H+ → CO2 + Tryptamine | cytosol_0 | 4.1.1.105, 4.1.1.28 | kb|g.761.peg.6052 or kb|g.761.peg.1862 | -
rxn03366 | H2O + NADP + 5-(2'-Formylethyl)-4,6-dihydroxypicolinate ⇌ NADPH + 2 H+ + 5-(2'-Carboxyethyl)-4,6-dihydroxypicolinate | cytosol_0 | 1.2.1.- | kb|g.761.peg.6030 | -
rxn03365 | H2O + NAD + 5-(2'-Formylethyl)-4,6-dihydroxypicolinate ⇌ NADH + 2 H+ + 5-(2'-Carboxyethyl)-4,6-dihydroxypicolinate | cytosol_0 | 1.2.1.- | kb|g.761.peg.6030 | -
5-Hydroxy-L-tryptophan decarboxy-lyase | H+ + 5-Hydroxy-L-tryptophan ⇌ CO2 + Serotonin | cytosol_0 | 4.1.1.28 | kb|g.761.peg.1862 or kb|g.761.peg.6052 | -

Genes: kb|g.761.peg.4236, kb|g.761.peg.1862, kb|g.761.peg.6052, kb|g.761.peg.5949, kb|g.761.peg.6030

Subsystem: Tryptophan metabolism